# RNA processing > pre-RNA splicing > spliceosome-associated non-snRNP MOS4-associated complex (MAC) > associated components > component SYF1/MAC9

Organism: Beta vulgaris subsp. vulgaris
Source: MapMan bin assignment (MapMan store resource 534)

Genes assigned to this bin (1):
- bv6_153330_nhhe

Identifier: 16.1.3.2.5
Parent bin: RNA processing > pre-RNA splicing > spliceosome-associated non-snRNP MOS4-associated complex (MAC) > associated components
